Cyclin-dependent kinase 4/6 inhibitors in breast cancer
Organism: Rattus norvegicus. WikiPathways WP5497.
This pathway was inferred from Homo sapiens pathway WP5497.gpml (WP5497_r142315) with a 83.0% conversion rate.
Classified as: drug pathway; breast cancer pathway; breast cancer; antineoplastic drug pathway

"Signaling pathways associated with tumorigenesis and combined treatments that alleviate drug resistance. Pharmaceutical CDK4/6 inhibitors palbociclib, ribociclib, and abemaciclib directly inhibit CDK4/6 activity. Moreover, the upstream mitogenic forces, including the canonical RAS-RAF-MEK-ERK pathway, heightened activity of the HER2-PI3K-AKT-mTOR axis, increase the cyclin D1 levels, activating CDK4/6 and promoting cellular progression to the S phase. Because of this foundation, PI3K, mTOR and MEK inhibitors induce synergistic anti-proliferative and pro-apoptotic effects, which lead to more durable cell cycle arrest and a delay to the onset of resistance. The Aromatase Inhibitors (AI), which inhibit the transformation of androgen into estradiol, thereby suppress breast cancer cell growth. Selective estrogen receptor modulator (SERM) and selective estrogen receptor downregulator (SERD) can affect estrogen receptors to produce the same inhibitory effect on tumor cells. ALT can keep p27 in a non-phosphorylated state, which is a stable form, and reduce both CDK2 and CDK4 activity. BMP4 and Fangchinoline can upregulate p21. Fangchinoline not only increases the level of CKIs (p21 and p27), but also inhibits cyclin D1/D3/E and CDK2/4/6. The ALT, BMP4 and Fangchinoline are still under preclinical study. In addition, clinical studies on the combination of CDK4/6 inhibitors with anti-HER2 therapy and immunotherapy are under way."  Source: Figure F2 in https://www.ncbi.nlm.nih.gov/pmc/articles/PMC6775706.  Derived from https://pfocr.wikipathways.org/figures/PMC6775706__jcav10p5504g002.html.

Steps of the pathway (the order is not curated; it follows the arrows of the diagram):
1. (Trastuzumab, Pertuzumab, Trastuzumab emtansine) -| (Erbb2, Egfr)
2. (Erbb2, Egfr) -> Class 1 catalytic; Class 1 regulatory; Class 2; Class 3 (Pik3ca, Pik3cb, Pik3cg, Pik3cd, Pik3r1, Pik3r2, Pik3r3, Pik3r4, Pik3r5, Pik3r6, Pik3c2a, Pik3c2b, Pik3c2g)
3. Class 1 catalytic; Class 1 regulatory; Class 2; Class 3 (Pik3ca, Pik3cb, Pik3cg, Pik3cd, Pik3r1, Pik3r2, Pik3r3, Pik3r4, Pik3r5, Pik3r6, Pik3c2a, Pik3c2b, Pik3c2g) -> (Akt1, Akt2, Akt3)
4. (Akt1, Akt2, Akt3) -> Mtor:Rptor complex
5. Mtor:Rptor complex -> Cdk6:Ccnd1 complex
6. Mtor:Rptor complex -> Ccnd1:Cdk4 complex
7. Growth factors binds (Erbb2, Egfr)
8. (Erbb2, Egfr) -> (KRAS, AABR07039356.1 (Hrasl1), Nras)
9. (KRAS, AABR07039356.1 (Hrasl1), Nras) -> Raf1
10. Raf1 -> (MAP2K1, MAP2K2, MAP2K3, MAP2K4, MAP2K5, MAP2K6, MAP2K7)
11. Ins2 binds Igf1r
12. Igf1r binds Irs1
13. Irs1 -> Class 1 catalytic; Class 1 regulatory; Class 2; Class 3 (Pik3ca, Pik3cb, Pik3cg, Pik3cd, Pik3r1, Pik3r2, Pik3r3, Pik3r4, Pik3r5, Pik3r6, Pik3c2a, Pik3c2b, Pik3c2g)
14. (Lapatinib, Neratinib) -| (Erbb2, Egfr)
15. PI3Ki -| Class 1 catalytic; Class 1 regulatory; Class 2; Class 3 (Pik3ca, Pik3cb, Pik3cg, Pik3cd, Pik3r1, Pik3r2, Pik3r3, Pik3r4, Pik3r5, Pik3r6, Pik3c2a, Pik3c2b, Pik3c2g)
16. MEKi -| (MAP2K1, MAP2K2, MAP2K3, MAP2K4, MAP2K5, MAP2K6, MAP2K7)
17. Androgen -> Estradiol (catalysed by Cyp19a1)
18. Estradiol -> Estradiol
19. (Letrozole, Anastrozole, Exemestane) -| Cyp19a1
20. (Mapk1, MAPK3) -> Cdk6:Ccnd1 complex
21. (Mapk1, MAPK3) -> Ccnd1:Cdk4 complex
22. Everolimus -| Mtor:Rptor complex
23. Esr1 binds Estradiol
24. Esr1 -> Cdk6:Ccnd1 complex
25. Esr1 -> Ccnd1:Cdk4 complex
26. (Tamoxifen, Toremifene) -| Estradiol
27. (Palbociclib, Ribociclib, Abemaciclib) -| Cdk6:Ccnd1 complex
28. (Palbociclib, Ribociclib, Abemaciclib) -| Ccnd1:Cdk4 complex
29. Fulvestrant -| Estradiol
30. BMP4 -> Cdkn1a
31. Cdkn1a -| Cdk6:Ccnd1 complex
32. Cdkn1a -| Ccnd1:Cdk4 complex
33. ALT -> Cdkn1b
34. Cdkn1b -| Cdk6:Ccnd1 complex
35. Cdkn1b -| Ccnd1:Cdk4 complex
36. Cdkn1b -| Ccne1:Cdk2 complex
37. Fangchinoline -| Cdk6:Ccnd1 complex
38. Fangchinoline -| Ccnd1:Cdk4 complex
39. Fangchinoline -> Cdkn1a
40. Fangchinoline -| Ccne1:Cdk2 complex

Gene products (45): Kras, Hrasl1, Nras, Raf1, Map2k1, Map2k2, Map2k3, Map2k4, Map2k5, Map2k6, Map2k7, Mapk1, MAPK3, Pik3ca, Pik3cb, Pik3cg, Pik3cd, Pik3r1, Pik3r2, Pik3r3, Pik3r4, Pik3r5, Pik3r6, Pik3c2a, Pik3c2b, Pik3c2g, Akt1, Akt2, Akt3, Erbb2, Egfr, Igf1r, Ccnd1, Cdk4, Cdk6, Ccne1, Cdk2, Cdkn1a, Cdkn1b, Mtor, Rptor, Irs1, Cyp19a1, Esr1, Ins2

Small molecules: Trastuzumab, Pertuzumab, Trastuzumab emtansine, Letrozole, Anastrozole, Exemestane, Tamoxifen, Fulvestrant, BMP4, Fangchinoline, ALT, MEKi, Palbociclib, Ribociclib, Abemaciclib, PI3Ki, Everolimus, Lapatinib, Androgen, Neratinib, Estradiol, Growth factors, Toremifene

Diagram labels: Anti-HER2 therapy; Tyrosine kinase inhibitors (TKIs); PI3K; RAS; MEK; Aromatase inhibitors (AIs); AKT; mTORC1; ERK; mTORi; CDK4/6 inhibitors; Selective estrogen receptor modulator (SERM); Selective estrogen receptor degrader (SERD)
Notes on components:
- Igf1r: "IGFR" originally
- Ccnd1: "Cyclin D1" originally
- Cdkn1a: "p21" originally
- Cdkn1b: "nonphorphorylated p27" originally. Also in original caption: "Fangchinoline not only increases the level of CKIs (p21 and p27)".
- Trastuzumab emtansine: "T-DM1" originally
- Cyp19a1: "p21" originally
- Esr1: "p21" originally
- Ins2: "Insulin" originally
References:
- Niu Y et al. (2019) Cyclin-Dependent Kinases 4/6 Inhibitors in Breast Cancer: Current Status, Resistance, and Combination Strategies. J Cancer. PMID 31632494